Organism: Pollutimonas thiosulfatoxidans. Proteins placed by automatic annotation (unreviewed entries).

Member: phosphoenolpyruvate carboxykinase (GTP) (EC 4.1.1.32). Genes: pckG (CKA81_16805, A0A410GGF0)
  oxaloacetate + GTP = phosphoenolpyruvate + GDP + CO2 [RHEA:10388]
Member: pyruvate, water dikinase (EC 2.7.9.2). Genes: CKA81_06025 (A0A410GAX2)
  pyruvate + ATP + H2O = phosphoenolpyruvate + AMP + phosphate + 2 H(+) [RHEA:11364]
Member: glucose-6-phosphate isomerase (EC 5.3.1.9). Genes: pgi (CKA81_13445, A0A451FSW2)
  alpha-D-glucose 6-phosphate = beta-D-fructose 6-phosphate [RHEA:11816]
Member: triose-phosphate isomerase (EC 5.3.1.1). Genes: tpiA (CKA81_01880, A0A410G8T7)
  D-glyceraldehyde 3-phosphate = dihydroxyacetone phosphate [RHEA:18585]

Pathway: gluconeogenesis (carbohydrate biosynthesis) in Pollutimonas thiosulfatoxidans.
